D-alanine biosynthesis in Shewanella polaris

Class: Amino-acid biosynthesis. Proteins placed by automatic annotation (unreviewed entries).

Sub-pathway: D-alanine from L-alanine
Step 1 of 1: alanine racemase (EC 5.1.1.1). Genes: alr (FH971_17355, A0A4Y5YJ89)
  L-alanine = D-alanine [RHEA:20249]
